Cell cycle - Caulobacter - Caenibius tardaugens
KEGG pathway ntd04112
Organism: Caenibius tardaugens (Prokaryotes > Bacteria > Alphaproteobacteria > Caenibius)
Derived from the reference map by orthology, which does not show that the pathway is active here.
Class: Cellular Processes > Cell growth and death

Cell cycle progression of Caulobacter crescentus is implemented by an elaborate transcriptional regulatory network. During the life cycle, Caulobacter divides asymmetrically producing two distinct cell types with specialized development programs. The sessile stalked cell immediately initiates a new round of division cycle, whereas the motile swarmer cell remains in the G1 phase for a defined interval before differentiating into the stalked cell and entering into the S phase. The division process is centered around three master regulator proteins, DnaA, GcrA, and CtrA. DnaA and GcrA together drive the synthesis of proteins needed to complete DNA replication. CtrA controls the transcription of a diverse group of genes, which are required for essential morphological, metabolic, and cell cycle events.

Interactions and regulation (reference wiring, genes placed by orthology)
  dnaA induces expression of EGO55_11575 [dnaB].
  EGO55_15285 [lon] inhibits EGO55_00555 [ccrM].
  The complex of EGO55_12730 [clpP] + clpX inhibits EGO55_02205 [ctrA].
  The complex of EGO55_12730 [clpP] + clpX inhibits EGO55_01625 [cpdR].
  EGO55_02205 [ctrA] induces expression of EGO55_11365 [divK], EGO55_13275 [ftsQ], ftsZ, ftsA, EGO55_13250 [ftsW], murG, EGO55_00555 [ccrM] and EGO55_01950 [flp]/EGO55_01955 [flp]/EGO55_05190 [flp].
  EGO55_11365 [divK] inhibits EGO55_01670 [cckA].
  EGO55_01670 [cckA] activates EGO55_12800 [chpT] by phosphorylation.
  EGO55_12800 [chpT] activates EGO55_02205 [ctrA] by phosphorylation.
  EGO55_12800 [chpT] inhibits EGO55_01625 [cpdR] by phosphorylation.

Genes
  EGO55_15285: endopeptidase La [K01338; EC 3.4.21.53]
  EGO55_12730: ATP-dependent Clp protease proteolytic subunit [K01358; EC 3.4.21.92]
  dnaA (EGO55_11760): chromosomal replication initiator protein DnaA [K02313]
  EGO55_11575: replicative DNA helicase [K02314; EC 5.6.2.3]
  murG (EGO55_13255): undecaprenyldiphospho-muramoylpentapeptide beta-N-acetylglucosaminyltransferase [K02563; EC 2.4.1.227]
  EGO55_01950: Flp family type IVb pilin [K02651]
  EGO55_01955: Flp family type IVb pilin [K02651]
  EGO55_05190: Flp family type IVb pilin [K02651]
  ftsZ (EGO55_13285): cell division protein FtsZ [K03531]
  clpX (EGO55_12725): ATP-dependent Clp protease ATP-binding subunit ClpX [K03544]
  EGO55_13250: cell division protein FtsW [K03588; EC 2.4.99.28]
  EGO55_13275: FtsQ-type POTRA domain-containing protein [K03589]
  ftsA (EGO55_13280): cell division protein FtsA [K03590]
  EGO55_11365: response regulator [K11443]
  rseP (EGO55_15450): RIP metalloprotease RseP [K11749; EC 3.4.24.-]
  EGO55_00555: site-specific DNA-methyltransferase [K13581; EC 2.1.1.72]
  EGO55_02205: DNA-binding response regulator [K13584]
  EGO55_01670: response regulator [K13587; EC 2.7.13.3]
  EGO55_12800: histidine phosphotransferase [K13588]
  EGO55_01625: response regulator [K13589]
